Valine, leucine and isoleucine degradation - Sphingomonas taxi
KEGG pathway stax00280
Organism: Sphingomonas taxi (Prokaryotes > Bacteria > Alphaproteobacteria > Sphingomonas)
The steps and any description are KEGG's general ones. This genome's genes are matched to them by orthology.
Class: Metabolism > Amino acid metabolism

## Propanoyl-CoA metabolism, propanoyl-CoA => succinyl-CoA (module M00741, complete in this genome)
Step 1: Propanoyl-CoA => (S)-Methylmalonyl-CoA. ATP + Propanoyl-CoA + HCO3- <=> ADP + Orthophosphate + (S)-Methylmalonyl-CoA (R01859, EC 6.4.1.3). Catalysed by propionyl-CoA carboxylase alpha subunit: MC45_14180; propionyl-CoA carboxylase beta subunit: MC45_14150.
Step 2: (S)-Methylmalonyl-CoA <=> (R)-Methylmalonyl-CoA. (R)-Methylmalonyl-CoA <=> (S)-Methylmalonyl-CoA (R02765, EC 5.1.99.1). Catalysed by methylmalonyl-CoA/ethylmalonyl-CoA epimerase: MC45_14165.
Step 3: (R)-Methylmalonyl-CoA <=> Succinyl-CoA (R00833, EC 5.4.99.2). Catalysed by methylmalonyl-CoA mutase: MC45_14170.

## Leucine degradation, leucine => acetoacetate + acetyl-CoA (module M00036, partly present)
Step 1: L-Leucine <=> 4-Methyl-2-oxopentanoate. L-Leucine + 2-Oxoglutarate <=> 4-Methyl-2-oxopentanoate + L-Glutamate (R01090, EC 2.6.1.42). Catalysed by branched-chain amino acid aminotransferase: MC45_01955.
Step 2: 4-Methyl-2-oxopentanoate + Enzyme N6-(lipoyl)lysine => [Dihydrolipoyllysine-residue (2-methylpropanoyl)transferase] S-(3-methylbutanoyl)dihydrolipoyllysine. 4-Methyl-2-oxopentanoate + Thiamin diphosphate <=> 3-Methyl-1-hydroxybutyl-ThPP + CO2 (R07601, EC 1.2.4.4). Catalysed by 2-oxoisovalerate dehydrogenase E1 component subunit alpha: MC45_11230; 2-oxoisovalerate dehydrogenase E1 component subunit beta: MC45_11225. Then: 3-Methyl-1-hydroxybutyl-ThPP + Enzyme N6-(lipoyl)lysine <=> [Dihydrolipoyllysine-residue (2-methylpropanoyl)transferase] S-(3-methylbutanoyl)dihydrolipoyllysine + Thiamin diphosphate (R07602, EC 1.2.4.4). Catalysed by 2-oxoisovalerate dehydrogenase E1 component subunit alpha: MC45_11230; 2-oxoisovalerate dehydrogenase E1 component subunit beta: MC45_11225.
Step 3: [Dihydrolipoyllysine-residue (2-methylpropanoyl)transferase] S-(3-methylbutanoyl)dihydrolipoyllysine => 3-Methylbutanoyl-CoA + Enzyme N6-(dihydrolipoyl)lysine. 3-Methylbutanoyl-CoA + Enzyme N6-(dihydrolipoyl)lysine <=> CoA + [Dihydrolipoyllysine-residue (2-methylpropanoyl)transferase] S-(3-methylbutanoyl)dihydrolipoyllysine (R04097, EC 2.3.1.168). Catalysed by 2-oxoisovalerate dehydrogenase E2 component (dihydrolipoyl transacylase): MC45_11220.
Step 4: Enzyme N6-(dihydrolipoyl)lysine => Enzyme N6-(lipoyl)lysine. Enzyme N6-(dihydrolipoyl)lysine + NAD+ <=> Enzyme N6-(lipoyl)lysine + NADH + H+ (R07618, EC 1.8.1.4). Catalysed by dihydrolipoyl dehydrogenase: MC45_03500, MC45_09370.
Step 5: From the product of step 3: 3-Methylbutanoyl-CoA => 3-Methylcrotonyl-CoA. 3-Methylbutanoyl-CoA + FAD <=> 3-Methylcrotonyl-CoA + FADH2 (R04095, EC 1.3.8.4, 1.3.8.7). Catalysed by acyl-CoA dehydrogenase: MC45_05205; isovaleryl-CoA dehydrogenase: MC45_05310.
Step 6: 3-Methylcrotonyl-CoA => 3-Methylglutaconyl-CoA. ATP + 3-Methylcrotonyl-CoA + HCO3- <=> ADP + Orthophosphate + 3-Methylglutaconyl-CoA (R04138, EC 6.4.1.4). Catalysed by 3-methylcrotonyl-CoA carboxylase alpha subunit: MC45_05320; 3-methylcrotonyl-CoA carboxylase beta subunit: MC45_05315.
Step 7: 3-Methylglutaconyl-CoA <=> (S)-3-Hydroxy-3-methylglutaryl-CoA. Reaction R02085. No gene is listed for this step.
Step 8: (S)-3-Hydroxy-3-methylglutaryl-CoA => Acetoacetate. Reaction R01360. No gene is listed for this step.

## Further reactions
- L-Leucine <=> 4-Methyl-2-oxopentanoate. L-Leucine + H2O + NAD+ <=> 4-Methyl-2-oxopentanoate + Ammonia + NADH + H+ (R01088, EC 1.4.1.9). Catalysed by leucine dehydrogenase: MC45_03925.
- 3-Methyl-2-oxobutanoic acid + Thiamin diphosphate => 2-Methyl-1-hydroxypropyl-ThPP. 3-Methyl-2-oxobutanoic acid + Thiamin diphosphate <=> 2-Methyl-1-hydroxypropyl-ThPP + CO2 (R07599, EC 1.2.4.4). Catalysed by 2-oxoisovalerate dehydrogenase E1 component subunit alpha: MC45_11230; 2-oxoisovalerate dehydrogenase E1 component subunit beta: MC45_11225.
- 2-Methyl-1-hydroxypropyl-ThPP + Enzyme N6-(lipoyl)lysine <=> [Dihydrolipoyllysine-residue (2-methylpropanoyl)transferase] S-(2-methylpropanoyl)dihydrolipoyllysine + Thiamin diphosphate (R07600, EC 1.2.4.4). Catalysed by 2-oxoisovalerate dehydrogenase E1 component subunit alpha: MC45_11230; 2-oxoisovalerate dehydrogenase E1 component subunit beta: MC45_11225.
- (S)-3-Methyl-2-oxopentanoic acid + Thiamin diphosphate => 2-Methyl-1-hydroxybutyl-ThPP. (S)-3-Methyl-2-oxopentanoic acid + Thiamin diphosphate <=> 2-Methyl-1-hydroxybutyl-ThPP + CO2 (R07603, EC 1.2.4.4). Catalysed by 2-oxoisovalerate dehydrogenase E1 component subunit alpha: MC45_11230; 2-oxoisovalerate dehydrogenase E1 component subunit beta: MC45_11225.
- Enzyme N6-(lipoyl)lysine + 2-Methyl-1-hydroxybutyl-ThPP => [Dihydrolipoyllysine-residue (2-methylpropanoyl)transferase] S-(2-methylbutanoyl)dihydrolipoyllysine + Thiamin diphosphate. 2-Methyl-1-hydroxybutyl-ThPP + Enzyme N6-(lipoyl)lysine <=> [Dihydrolipoyllysine-residue (2-methylpropanoyl)transferase] S-(2-methylbutanoyl)dihydrolipoyllysine + Thiamin diphosphate (R07604, EC 1.2.4.4). Catalysed by 2-oxoisovalerate dehydrogenase E1 component subunit alpha: MC45_11230; 2-oxoisovalerate dehydrogenase E1 component subunit beta: MC45_11225.
- [Dihydrolipoyllysine-residue (2-methylpropanoyl)transferase] S-(2-methylbutanoyl)dihydrolipoyllysine => (S)-2-Methylbutanoyl-CoA + Enzyme N6-(dihydrolipoyl)lysine. (S)-2-Methylbutanoyl-CoA + Enzyme N6-(dihydrolipoyl)lysine <=> CoA + [Dihydrolipoyllysine-residue (2-methylpropanoyl)transferase] S-(2-methylbutanoyl)dihydrolipoyllysine (R03174, EC 2.3.1.168). Catalysed by 2-oxoisovalerate dehydrogenase E2 component (dihydrolipoyl transacylase): MC45_11220.
- (S)-2-Methylbutanoyl-CoA => 2-Methylbut-2-enoyl-CoA. (S)-2-Methylbutanoyl-CoA + Acceptor <=> 2-Methylbut-2-enoyl-CoA + Reduced acceptor (R03172, EC 1.3.8.7). Catalysed by acyl-CoA dehydrogenase: MC45_05205.
- 2-Methylbut-2-enoyl-CoA => (2S,3S)-3-Hydroxy-2-methylbutanoyl-CoA. (2S,3S)-3-Hydroxy-2-methylbutanoyl-CoA <=> 2-Methylbut-2-enoyl-CoA + H2O (R04204, EC 4.2.1.17). Catalysed by enoyl-CoA hydratase: MC45_09770.
- 2-Methylacetoacetyl-CoA => Propanoyl-CoA + Acetyl-CoA. Propanoyl-CoA + Acetyl-CoA <=> CoA + 2-Methylacetoacetyl-CoA (R00927, EC 2.3.1.16). Catalysed by acetyl-CoA acyltransferase: MC45_00695, MC45_06870.
- Acetyl-CoA <=> Acetoacetyl-CoA. 2 Acetyl-CoA <=> CoA + Acetoacetyl-CoA (R00238, EC 2.3.1.16, 2.3.1.9). Catalysed by acetyl-CoA C-acetyltransferase: MC45_06870, MC45_06975, MC45_10320, MC45_16575; acetyl-CoA acyltransferase: MC45_00695, MC45_06870.
- [Dihydrolipoyllysine-residue (2-methylpropanoyl)transferase] S-(2-methylpropanoyl)dihydrolipoyllysine => 2-Methylpropanoyl-CoA + Enzyme N6-(dihydrolipoyl)lysine. 2-Methylpropanoyl-CoA + Enzyme N6-(dihydrolipoyl)lysine <=> CoA + [Dihydrolipoyllysine-residue (2-methylpropanoyl)transferase] S-(2-methylpropanoyl)dihydrolipoyllysine (R02662, EC 2.3.1.168). Catalysed by 2-oxoisovalerate dehydrogenase E2 component (dihydrolipoyl transacylase): MC45_11220.
- 2-Methylpropanoyl-CoA => 2-Methylprop-2-enoyl-CoA. 2-Methylpropanoyl-CoA + Acceptor <=> 2-Methylprop-2-enoyl-CoA + Reduced acceptor (R02661, EC 1.3.8.7). Catalysed by acyl-CoA dehydrogenase: MC45_05205.
- 2-Methylprop-2-enoyl-CoA => (S)-3-Hydroxyisobutyryl-CoA. 2-Methylprop-2-enoyl-CoA + H2O <=> (S)-3-Hydroxyisobutyryl-CoA (R04224, EC 4.2.1.17). Catalysed by enoyl-CoA hydratase: MC45_09770.
- (S)-3-Hydroxyisobutyrate <=> (S)-Methylmalonate semialdehyde. (S)-3-Hydroxyisobutyrate + NAD+ <=> (S)-Methylmalonate semialdehyde + NADH + H+ (R05066, EC 1.1.1.31). Catalysed by 3-hydroxyisobutyrate dehydrogenase: MC45_12865.
- 3-Methylcrotonyl-CoA <=> 3-Hydroxyisovaleryl-CoA. 3-Hydroxyisovaleryl-CoA <=> 3-Methylcrotonyl-CoA + H2O (R04137, EC 4.2.1.17). Catalysed by enoyl-CoA hydratase: MC45_09770.
- Acetoacetate <=> Acetoacetyl-CoA. Succinyl-CoA + Acetoacetate <=> Succinate + Acetoacetyl-CoA (R00410, EC 2.8.3.5). Catalysed by 3-oxoacid CoA-transferase: MC45_16510; 3-oxoacid CoA-transferase subunit A: MC45_10645; 3-oxoacid CoA-transferase subunit B: MC45_10630.
- L-Valine <=> 3-Methyl-2-oxobutanoic acid. L-Valine + 2-Oxoglutarate <=> 3-Methyl-2-oxobutanoic acid + L-Glutamate (R01214, EC 2.6.1.42). Catalysed by branched-chain amino acid aminotransferase: MC45_01955.
- L-Valine <=> 3-Methyl-2-oxobutanoic acid. L-Valine + H2O + NAD+ <=> 3-Methyl-2-oxobutanoic acid + Ammonia + NADH + H+ (R01434, EC 1.4.1.9). Catalysed by leucine dehydrogenase: MC45_03925.
- 2-Methyl-3-oxopropanoate => Propanoyl-CoA. 2-Methyl-3-oxopropanoate + CoA + NAD+ <=> Propanoyl-CoA + CO2 + NADH + H+ (R00922, EC 1.2.1.27). Catalysed by malonate-semialdehyde dehydrogenase (acetylating) / methylmalonate-semialdehyde dehydrogenase: MC45_12850.
- L-Isoleucine <=> (S)-3-Methyl-2-oxopentanoic acid. L-Isoleucine + 2-Oxoglutarate <=> (S)-3-Methyl-2-oxopentanoic acid + L-Glutamate (R02199, EC 2.6.1.42). Catalysed by branched-chain amino acid aminotransferase: MC45_01955.

## Compounds on the reference map, across all species
Acetyl-CoA; Thiamin diphosphate; Succinyl-CoA; Propanoyl-CoA; L-Leucine; 3-Methyl-2-oxobutanoic acid; Acetoacetate; L-Valine; 4-Methyl-2-oxopentanoate; Acetoacetyl-CoA; 2-Methyl-3-oxopropanoate; (S)-3-Hydroxy-3-methylglutaryl-CoA; L-Isoleucine; 2-Methylpropanoyl-CoA; (S)-3-Methyl-2-oxopentanoic acid; (S)-Methylmalonyl-CoA; (R)-3-Amino-2-methylpropanoate; (R)-Methylmalonyl-CoA; Methylmalonate; 3-Methylbutanoyl-CoA; 3-Methylcrotonyl-CoA; 3-Methylglutaconyl-CoA; L-3-Aminoisobutanoate; 2-Methylacetoacetyl-CoA; 2-Methylbut-2-enoyl-CoA; 2-Methylprop-2-enoyl-CoA; (2S,3S)-3-Hydroxy-2-methylbutanoyl-CoA; Branched chain fatty acid; 3-Hydroxyisovaleryl-CoA; (S)-3-Hydroxyisobutyryl-CoA; (S)-3-Hydroxyisobutyrate; (S)-Methylmalonate semialdehyde; Enzyme N6-(lipoyl)lysine; Enzyme N6-(dihydrolipoyl)lysine; 3-Methyl-1-hydroxybutyl-ThPP; [Dihydrolipoyllysine-residue (2-methylpropanoyl)transferase] S-(3-methylbutanoyl)dihydrolipoyllysine; 2-Methyl-1-hydroxypropyl-ThPP; [Dihydrolipoyllysine-residue (2-methylpropanoyl)transferase] S-(2-methylpropanoyl)dihydrolipoyllysine; 2-Methyl-1-hydroxybutyl-ThPP; [Dihydrolipoyllysine-residue (2-methylpropanoyl)transferase] S-(2-methylbutanoyl)dihydrolipoyllysine; (S)-2-Methylbutanoyl-CoA; 3-Hydroxyisovalerate

## Modules complete in this genome
- Propanoyl-CoA metabolism, propanoyl-CoA => succinyl-CoA (M00741)

## Related pathways
- Citrate cycle (TCA cycle); Pyrimidine metabolism; Valine, leucine and isoleucine biosynthesis; Propanoate metabolism; Terpenoid backbone biosynthesis
